One subsystem of AGORA2 Paraclostridium bifermentans MGYG HGUT 00024, a genome-scale metabolic model of Paraclostridium bifermentans MGYG HGUT 00024, version 2.01: 14 reactions and 14 genes.
Reactions are grouped by the subsystem they have in other AGORA2 strains.

1. Adenosylhomocysteinase, EC 3.3.1.1
   S-Adenosyl-L-homocysteine + H2O <-> Adenosine + L-homocysteine  (cytoplasm)
   Genes: Paraclostridium_bifermentans_MGYG_HGUT_00024__.RAST.CDS.1876

2. 5-MethyltetrahydrofolateL-homocysteine S-methyltransferase, EC 2.1.1.13
   5-Methyltetrahydrofolate + L-homocysteine <-> H+ + L-methionine + 5,6,7,8-Tetrahydrofolate  (cytoplasm)

3. Methionine Adenosyltransferase, EC 2.5.1.6
   ATP + H2O + L-methionine -> S-Adenosyl-L-methionine + phosphate + Diphosphate  (cytoplasm)
   Genes: Paraclostridium_bifermentans_MGYG_HGUT_00024__.RAST.CDS.1797 or Paraclostridium_bifermentans_MGYG_HGUT_00024__.RAST.CDS.2368

4. L-methionine-S-oxide reductase, reversible, EC 1.8.4.13, 1.8.4.14
   L-Methionine Sulfoxide + Reduced thioredoxin <-> H2O + L-methionine + Oxidized thioredoxin  (cytoplasm)
   Genes: Paraclostridium_bifermentans_MGYG_HGUT_00024__.RAST.CDS.2444

5. cysteine synthase (Thiosulfate), EC 2.5.1.47
   O-Acetyl-L-serine + Reduced thioredoxin + thiosulfate(2-) <-> Acetate + L-cysteine + H+ + Sulfite + Oxidized thioredoxin  (cytoplasm)
   Genes: Paraclostridium_bifermentans_MGYG_HGUT_00024__.RAST.CDS.1280

6. Cysteine Desulfhydrase, EC 4.4.1.1
   L-cysteine + H2O -> Hydrogen sulfide + Ammonium + Pyruvate  (cytoplasm)
   Genes: Paraclostridium_bifermentans_MGYG_HGUT_00024__.RAST.CDS.3027 or Paraclostridium_bifermentans_MGYG_HGUT_00024__.RAST.CDS.974

7. cysteine synthase, EC 2.5.1.47
   O-Acetyl-L-serine + Hydrogen sulfide -> Acetate + L-cysteine + H+  (cytoplasm)
   Genes: Paraclostridium_bifermentans_MGYG_HGUT_00024__.RAST.CDS.1280

8. O-Acetyl-L-homoserine succinate-lyase (adding cysteine), EC 2.5.1.48
   O-Acetyl-L-homoserine + L-cysteine -> Acetate + L-cystathionine + H+  (cytoplasm)
   Genes: Paraclostridium_bifermentans_MGYG_HGUT_00024__.RAST.CDS.1723

9. cystathionine b-lyase, EC 4.4.1.8
   L-cystathionine + H2O -> L-homocysteine + Ammonium + Pyruvate  (cytoplasm)
   Genes: Paraclostridium_bifermentans_MGYG_HGUT_00024__.RAST.CDS.974 or Paraclostridium_bifermentans_MGYG_HGUT_00024__.RAST.CDS.3027

10. O-succinylhomoserine lyase reversible, EC 4.2.99.9
   L-cysteine + O-Succinyl-L-homoserine <-> L-cystathionine + H+ + Succinate  (cytoplasm)
   Genes: Paraclostridium_bifermentans_MGYG_HGUT_00024__.RAST.CDS.1723

11. O-succinylhomoserine lyase (elimination), reversible, EC 4.2.99.9
   H2O + O-Succinyl-L-homoserine <-> 2-Oxobutanoate + H+ + Ammonium + Succinate  (cytoplasm)
   Genes: Paraclostridium_bifermentans_MGYG_HGUT_00024__.RAST.CDS.1723

12. S-adenosylhomocysteine nucleosidase reversible, EC 3.2.2.9
   S-Adenosyl-L-homocysteine + H2O <-> Adenine + S-Ribosyl-L-homocysteine  (cytoplasm)
   Genes: (Paraclostridium_bifermentans_MGYG_HGUT_00024__.RAST.CDS.1061 or Paraclostridium_bifermentans_MGYG_HGUT_00024__.RAST.CDS.1251 or Paraclostridium_bifermentans_MGYG_HGUT_00024__.RAST.CDS.97) and (Paraclostridium_bifermentans_MGYG_HGUT_00024__.RAST.CDS.1061 or Paraclostridium_bifermentans_MGYG_HGUT_00024__.RAST.CDS.97 or Paraclostridium_bifermentans_MGYG_HGUT_00024__.RAST.CDS.1251)

13. Serine acetyltransferase (EC 2.3.1.30)
   Acetyl-CoA + L-serine -> O-Acetyl-L-serine + CoA  (cytoplasm)
   Genes: Paraclostridium_bifermentans_MGYG_HGUT_00024__.RAST.CDS.1279

14. L-Serine Ammonia-Lyase Ec:4.3.1.17
   L-serine -> Ammonium + Pyruvate  (cytoplasm)
   Genes: Paraclostridium_bifermentans_MGYG_HGUT_00024__.RAST.CDS.2082 and Paraclostridium_bifermentans_MGYG_HGUT_00024__.RAST.CDS.2083

Genes: Paraclostridium_bifermentans_MGYG_HGUT_00024__.RAST.CDS.1876, Paraclostridium_bifermentans_MGYG_HGUT_00024__.RAST.CDS.1061, Paraclostridium_bifermentans_MGYG_HGUT_00024__.RAST.CDS.1251, Paraclostridium_bifermentans_MGYG_HGUT_00024__.RAST.CDS.97, Paraclostridium_bifermentans_MGYG_HGUT_00024__.RAST.CDS.3027, Paraclostridium_bifermentans_MGYG_HGUT_00024__.RAST.CDS.974, Paraclostridium_bifermentans_MGYG_HGUT_00024__.RAST.CDS.1280, Paraclostridium_bifermentans_MGYG_HGUT_00024__.RAST.CDS.1797, Paraclostridium_bifermentans_MGYG_HGUT_00024__.RAST.CDS.2368, Paraclostridium_bifermentans_MGYG_HGUT_00024__.RAST.CDS.1723, Paraclostridium_bifermentans_MGYG_HGUT_00024__.RAST.CDS.2444, Paraclostridium_bifermentans_MGYG_HGUT_00024__.RAST.CDS.1279, Paraclostridium_bifermentans_MGYG_HGUT_00024__.RAST.CDS.2082, Paraclostridium_bifermentans_MGYG_HGUT_00024__.RAST.CDS.2083

Subsystem: Methionine and cysteine metabolism